Pathway: Ascorbate and aldarate metabolism - Acidihalobacter ferrooxydans
KEGG pathway afy00053
Organism: Acidihalobacter ferrooxydans (Prokaryotes > Bacteria > other Gammaproteobacteria > Acidihalobacter)
Derived from the reference map by orthology, which does not show that the pathway is active here.
Class: Metabolism > Carbohydrate metabolism

## UDP-GlcA/GalA biosynthesis, UDP-Glc => UDP-GlcA => UDP-GalA (module M00999, complete in this genome)
1. UDP-glucose => UDP-glucuronate. UDP-glucose + H2O + 2 NAD+ <=> UDP-glucuronate + 2 NADH + 2 H+ (R00286, EC 1.1.1.22). Catalysed by UDPglucose 6-dehydrogenase: BW247_02215.
2. UDP-glucuronate <=> UDP-D-galacturonate (R01385, EC 5.1.3.6). Catalysed by UDP-glucuronate 4-epimerase: BW247_10905.

## Further reactions
  L-Ribulose 5-phosphate <=> D-Xylulose 5-phosphate (R05850, EC 5.1.3.4). Catalysed by L-ribulose-5-phosphate 4-epimerase: BW247_06570.

## Modules complete in this genome
  UDP-GlcA/GalA biosynthesis, UDP-Glc => UDP-GlcA => UDP-GalA (M00999)
